Lipoate biosynthesis in Candidatus Phycorickettsia trachydisci

Genome GCF_003015145.1 (Alphaproteobacteria); 2 of 3 orthologous groups present.

- LipA, Lipoate synthase (COG0320; EC 2.8.1.8): phytr_RS00770 (WP_106873990.1, 294 aa)
  [[Fe-S] cluster scaffold protein carrying a second [4Fe-4S](2+) cluster] + N(6)-octanoyl-L-lysyl-[protein] + 2 oxidized [2Fe-2S]-[ferredoxin] + 2 S-adenosyl-L-methionine + 4 H(+) = [[Fe-S] cluster scaffold protein] + N(6)-[(R)-dihydrolipoyl]-L-lysyl-[protein] + 4 Fe(3+) + 2 hydrogen sulfide + 2 5'-deoxyadenosine + 2 L-methionine + 2 reduced [2Fe-2S]-[ferredoxin]
- LipB, Lipoate-protein ligase B (COG0321; EC 2.3.1.181): phytr_RS02010 (WP_106874227.1, 206 aa)
  octanoyl-[ACP] + L-lysyl-[protein] = N(6)-octanoyl-L-lysyl-[protein] + holo-[ACP] + H(+)
Not found in this genome: LplA (COG0095)
